Regulon: MLOC_64817 targets
Species: Hordeum vulgare
Database: PlantRegMap
Method: promoter motif matches that lie in conserved elements or pass the FunTFBS conservation filter

Targets with a functional binding site (FunTFBS) (7):
MLOC_13484 MLOC_52484 MLOC_53983 MLOC_64156 MLOC_64277 MLOC_68247 MLOC_72858

Targets with a motif in a conserved element (7):
MLOC_52198, MLOC_51799, MLOC_19178, MLOC_65853, MLOC_64368, EPlHVUG00000010064, MLOC_20729
